One subsystem of EMBL GEMs Methylocapsa acidiphila B2, a genome-scale metabolic model of Methylocapsa acidiphila B2: 9 reactions and 9 genes.
The model file names no subsystems; reactions are grouped by the subsystem or pathway that their identifiers have in BiGG, VMH, KEGG or MetaCyc, so a group may be only a fragment of its pathway.

1. D-serine dehydrogenase
   Nicotinamide adenine dinucleotide phosphate + D-Serine <-> 2-Aminomalonate semialdehyde + H+ + Nicotinamide adenine dinucleotide phosphate - reduced  (cytosol)
   Genes: WP_036256674.1

2. L-serine dehydrogenase, EC 1.1.1.276
   Nicotinamide adenine dinucleotide phosphate + L-Serine <-> 2-Aminomalonate semialdehyde + H+ + Nicotinamide adenine dinucleotide phosphate - reduced  (cytosol)
   Genes: WP_026607592.1 or WP_036256674.1

3. Glycerate kinase, EC 2.7.1.31
   ATP + (R)-Glycerate -> D-Glycerate 2-phosphate + ADP + H+  (cytosol)
   Genes: WP_084144058.1

4. Phosphoglycerate dehydrogenase, EC 1.1.1.95
   3-Phospho-D-glycerate + Nicotinamide adenine dinucleotide -> 3-Phosphohydroxypyruvate + H+ + Nicotinamide adenine dinucleotide - reduced  (cytosol)
   Genes: WP_026605826.1

5. Phosphoserine transaminase, EC 2.6.1.52
   3-Phosphohydroxypyruvate + L-Glutamate -> 2-Oxoglutarate + O-Phospho-L-serine  (cytosol)
   Genes: WP_026605825.1

6. Phosphoserine phosphatase (L-serine), EC 3.1.3.3
   H2O + O-Phospho-L-serine -> Phosphate + L-Serine  (cytosol)
   Genes: WP_026606695.1

7. Glycine hydroxymethyltransferase, reversible, EC 2.1.2.1
   L-Serine + 5,6,7,8-Tetrahydrofolate <-> Glycine + H2O + 5,10-Methylenetetrahydrofolate  (cytosol)
   Genes: WP_026606607.1

8. Glycine C-acetyltransferase, EC 2.3.1.37
   Acetyl-CoA + Glycine <-> L-2-Amino-3-oxobutanoate + Coenzyme A  (cytosol)
   Genes: WP_026608112.1

9. L-serine deaminase, EC 4.3.1.19
   L-Serine -> Ammonium + Pyruvate  (cytosol)
   Genes: WP_026607729.1

Subsystem: Glycine and Serine Metabolism